Organism: Pantoea coffeiphila. Proteins placed by automatic annotation (unreviewed entries).

Member: chorismate lyase (EC 4.1.3.40). Genes: ubiC (CQW29_08570, A0A2S9IEK2)
  chorismate = 4-hydroxybenzoate + pyruvate [RHEA:16505]
Member: 4-hydroxybenzoate polyprenyltransferase (EC 2.5.1.39). Genes: ubiA (CQW29_08565, A0A2S9IEF0)
  all-trans-octaprenyl diphosphate + 4-hydroxybenzoate = 4-hydroxy-3-(all-trans-octaprenyl)benzoate + diphosphate [RHEA:27782]
Member: 2-methoxy-6-polyprenyl-1,4-benzoquinol methylase (EC 2.1.1.201); demethylmenaquinone methyltransferase (EC 2.1.1.163). Genes: ubiE (CQW29_23540, A0A2S9I5K7)
  a 2-methoxy-6-(all-trans-polyprenyl)benzene-1,4-diol + S-adenosyl-L-methionine = a 5-methoxy-2-methyl-3-(all-trans-polyprenyl)benzene-1,4-diol + S-adenosyl-L-homocysteine + H(+) [RHEA:28286]
  a 2-demethylmenaquinol + S-adenosyl-L-methionine = a menaquinol + S-adenosyl-L-homocysteine + H(+) [RHEA:42640]
Member: 4-hydroxy-3-polyprenylbenzoate decarboxylase (EC 4.1.1.98). Genes: ubiD (CQW29_23580, A0A2S9I5J3)
  a 4-hydroxy-3-(all-trans-polyprenyl)benzoate + H(+) = a 2-(all-trans-polyprenyl)phenol + CO2 [RHEA:41680]
Member: 3-demethylubiquinol 3-O-methyltransferase (EC 2.1.1.64); 2-polyprenyl-6-hydroxyphenol methylase (EC 2.1.1.222). Genes: ubiG (CQW29_03355, A0A2S9IG48)
  a 3-demethylubiquinol + S-adenosyl-L-methionine = a ubiquinol + S-adenosyl-L-homocysteine + H(+) [RHEA:44380]
  a 3-(all-trans-polyprenyl)benzene-1,2-diol + S-adenosyl-L-methionine = a 2-methoxy-6-(all-trans-polyprenyl)phenol + S-adenosyl-L-homocysteine + H(+) [RHEA:31411]
Other members. Genes: ubiB (CQW29_23550, A0A2S9I5J0), ubiJ (CQW29_23545, A0A2S9I5J5), ubiV (CQW29_11960, A0A2S9IBK2), ubiT (CQW29_11970, A0A2S9IBL9), ubiU (CQW29_11965, A0A2S9IBM3), CQW29_08715 (A0A2S9ICX1), CQW29_08710 (A0A2S9ID28), ubiK (CQW29_09700, A0A2S9IDG0), ubiF (CQW29_02125, A0A2S9II36)

Pathway: ubiquinone biosynthesis (cofactor biosynthesis) in Pantoea coffeiphila.
